A KEGG organism pathway
Organism: Pseudomonas taetrolens (Prokaryotes > Bacteria > other Gammaproteobacteria > Pseudomonas)
Genes are placed on KEGG's reference pathway by orthology. The organism may not use every step.

[Reaction sequence 1]
Step 1: Phosphatidate => CDP-diacylglycerol. CTP + Phosphatidate <=> Diphosphate + CDP-diacylglycerol (R01799, EC 2.7.7.41). Catalysed by phosphatidate cytidylyltransferase: cdsA (NCTC10697_03452).
Step 2: CDP-diacylglycerol => Phosphatidylserine. CDP-diacylglycerol + L-Serine <=> CMP + Phosphatidylserine (R01800, EC 2.7.8.8). Catalysed by CDP-diacylglycerol---serine O-phosphatidyltransferase: pssA (NCTC10697_02237); CDP-diacylglycerol---serine O-phosphatidyltransferase: pssA_2 (NCTC10697_03761).
Step 3: Phosphatidylserine => Phosphatidylethanolamine. Phosphatidylserine <=> Phosphatidylethanolamine + CO2 (R02055, EC 4.1.1.65). Catalysed by phosphatidylserine decarboxylase: psd (NCTC10697_04086).

[Further reactions]
1,2-Diacyl-sn-glycerol => Phosphatidate. ATP + 1,2-Diacyl-sn-glycerol <=> ADP + Phosphatidate (R02240, EC 2.7.1.107). Catalysed by diacylglycerol kinase (ATP): dgkA (NCTC10697_01062).
sn-Glycero-3-phosphocholine => sn-Glycerol 3-phosphate + Choline. sn-Glycero-3-phosphocholine + H2O <=> Choline + sn-Glycerol 3-phosphate (R01030, EC 3.1.4.46). Catalysed by glycerophosphoryl diester phosphodiesterase: ugpQ (NCTC10697_01344), glpQ (NCTC10697_03336).
sn-Glycerol 3-phosphate <=> Glycerone phosphate. sn-Glycerol 3-phosphate + NAD+ <=> Glycerone phosphate + NADH + H+ (R00842, EC 1.1.1.94). Catalysed by glycerol-3-phosphate dehydrogenase (NAD(P)+): gpsA (NCTC10697_03074).
1-Acyl-sn-glycerol 3-phosphate => Phosphatidate. Phosphatidate + CoA <=> 1-Acyl-sn-glycerol 3-phosphate + Acyl-CoA (R02241, EC 2.3.1.51). Catalysed by 1-acyl-sn-glycerol-3-phosphate acyltransferase: hdtS (NCTC10697_00008), plsC (NCTC10697_01284).
sn-Glycerol 3-phosphate <=> Glycerone phosphate. sn-Glycerol 3-phosphate + NADP+ <=> Glycerone phosphate + NADPH + H+ (R00844, EC 1.1.1.94). Catalysed by glycerol-3-phosphate dehydrogenase (NAD(P)+): gpsA.
sn-Glycerol 3-phosphate <=> Glycerone phosphate. sn-Glycerol 3-phosphate + FAD <=> Glycerone phosphate + FADH2 (R00848, EC 1.1.5.3). Catalysed by glycerol-3-phosphate dehydrogenase: glpD (NCTC10697_00978).
sn-Glycerol 3-phosphate => 1-Acyl-sn-glycerol 3-phosphate. sn-Glycerol 3-phosphate + Acyl-CoA <=> 1-Acyl-sn-glycerol 3-phosphate + CoA (R00851, EC 2.3.1.15). Catalysed by glycerol-3-phosphate O-acyltransferase: plsB (NCTC10697_03473).
sn-Glycerol 3-phosphate => CDP-glycerol. CTP + sn-Glycerol 3-phosphate <=> Diphosphate + CDP-glycerol (R00856, EC 2.7.7.39). Catalysed by glycerol-3-phosphate cytidylyltransferase: tagD (NCTC10697_02538).
sn-Glycerol 3-phosphate => 1-Acyl-sn-glycerol 3-phosphate. Acyl phosphate + sn-Glycerol 3-phosphate <=> 1-Acyl-sn-glycerol 3-phosphate + Orthophosphate (R12241, EC 2.3.1.275). Catalysed by acyl phosphate:glycerol-3-phosphate acyltransferase: plsY (NCTC10697_00447).
Ethanolamine <=> Acetaldehyde. Ethanolamine <=> Acetaldehyde + Ammonia (R00749, EC 4.3.1.7). Catalysed by ethanolamine ammonia-lyase large subunit: eutB (NCTC10697_00601); ethanolamine ammonia-lyase small subunit: eutC (NCTC10697_00600).
sn-Glycero-3-phosphoethanolamine => Ethanolamine + sn-Glycerol 3-phosphate. sn-Glycero-3-phosphoethanolamine + H2O <=> Ethanolamine + sn-Glycerol 3-phosphate (R01470, EC 3.1.4.46). Catalysed by glycerophosphoryl diester phosphodiesterase: ugpQ, glpQ.
CDP-diacylglycerol => Phosphatidylglycerophosphate. CDP-diacylglycerol + sn-Glycerol 3-phosphate <=> CMP + Phosphatidylglycerophosphate (R01801, EC 2.7.8.5). Catalysed by CDP-diacylglycerol---glycerol-3-phosphate 3-phosphatidyltransferase: pgsA (NCTC10697_01883).
Phosphatidylglycerol => Cardiolipin. 2 Phosphatidylglycerol <=> Cardiolipin + Glycerol (R07390, EC 2.7.8.-). Catalysed by cardiolipin synthase A/B: ybhO_2 (NCTC10697_02137), cls_1 (NCTC10697_03418), cls_2 (NCTC10697_04466).
Phosphatidylglycerol => Cardiolipin. Phosphatidylglycerol + Phosphatidylethanolamine <=> Cardiolipin + Ethanolamine (R11062, EC 2.7.8.-). Catalysed by cardiolipin synthase C: ybhO_1 (NCTC10697_00086).

[Other genes on the map]
pchP (NCTC10697_00259): protein PchP [K21830; EC 3.1.3.75]

This pathway is Glycerophospholipid metabolism - Pseudomonas taetrolens.
KEGG pathway ptae00564
Class: Metabolism > Lipid metabolism

[Modules complete in this genome]
Phosphatidylethanolamine (PE) biosynthesis, PA => PS => PE (M00093)
